# Brast02G018500 targets

Organism: Brachypodium stacei
Source: PlantRegMap
Method: promoter scan with the factor's binding motif, no further support

Genes with the motif in their promoter (373):
Brast01G000600, Brast01G002000, Brast01G002400, Brast01G006600, Brast01G011100, Brast01G014800, Brast01G026000, Brast01G027200, Brast01G032800, Brast01G052200, Brast01G052700, Brast01G058100, Brast01G060600, Brast01G062300, Brast01G069000, Brast01G069600, Brast01G073000, Brast01G083200, Brast01G096600, Brast01G136200, Brast01G147800, Brast01G154100, Brast01G157000, Brast01G215100, Brast01G219000,
Brast01G220900, Brast01G245600, Brast01G252300, Brast01G254100, Brast01G255000, Brast01G255500, Brast01G258000, Brast01G273000, Brast01G278700, Brast01G290700, Brast01G303300, Brast01G306500, Brast01G310000, Brast01G311800, Brast01G322300, Brast01G324400, Brast01G339800, Brast01G352000, Brast01G370600, Brast01G372500, Brast01G384800, Brast01G391900, Brast01G409900, Brast02G002600, Brast02G006600,
Brast02G013400, Brast02G013900, Brast02G019300, Brast02G021900, Brast02G031400, Brast02G035000, Brast02G036500, Brast02G043700, Brast02G044700, Brast02G067700, Brast02G078000, Brast02G083800, Brast02G084100, Brast02G088600, Brast02G092500, Brast02G093200, Brast02G093300, Brast02G107200, Brast02G136000, Brast02G140600, Brast02G164800, Brast02G167700, Brast02G173500, Brast02G174200, Brast02G185300,
Brast02G200400, Brast02G226600, Brast02G228600, Brast02G234300, Brast02G252800, Brast02G273900, Brast02G280100, Brast02G284300, Brast02G304600, Brast02G305300, Brast02G325300, Brast02G334100, Brast02G336400, Brast02G337400, Brast02G350000, Brast02G357400, Brast02G362200, Brast02G373100, Brast02G380700, Brast02G381200, Brast02G383500, Brast02G385200, Brast02G392300, Brast03G000600, Brast03G013200,
Brast03G017300, Brast03G024800, Brast03G028800, Brast03G037000, Brast03G039400, Brast03G043900, Brast03G048200, Brast03G054600, Brast03G065900, Brast03G091900, Brast03G101500, Brast03G102700, Brast03G123700, Brast03G133500, Brast03G142600, Brast03G155300, Brast03G156000, Brast03G157300, Brast03G178700, Brast03G179300, Brast03G179700, Brast03G206000, Brast03G212500, Brast03G222800, Brast03G226100,
Brast03G234200, Brast03G256300, Brast03G286900, Brast03G296900, Brast03G298200, Brast03G299300, Brast04G004500, Brast04G023600, Brast04G032800, Brast04G035300, Brast04G045400, Brast04G057400, Brast04G063900, Brast04G072700, Brast04G073300, Brast04G083600, Brast04G085100, Brast04G093700, Brast04G095600, Brast04G107900, Brast04G108000, Brast04G117200, Brast04G137500, Brast04G153700, Brast04G156500,
Brast04G157300, Brast04G157700, Brast04G161300, Brast04G164300, Brast04G165300, Brast04G168700, Brast04G200200, Brast04G208100, Brast04G216400, Brast04G222600, Brast04G232200, Brast04G252500, Brast04G255100, Brast04G262400, Brast04G269500, Brast04G272000, Brast04G285700, Brast04G295100, Brast04G297000, Brast04G317800, Brast04G328600, Brast04G332500, Brast04G333100, Brast04G343800, Brast05G012100,
Brast05G021300, Brast05G023900, Brast05G046600, Brast05G059000, Brast05G060600, Brast05G064500, Brast05G067500, Brast05G078000, Brast05G079800, Brast05G086400, Brast05G087400, Brast05G090300, Brast05G118700, Brast05G120700, Brast05G121400, Brast05G122000, Brast05G126200, Brast05G149300, Brast05G167800, Brast05G170300, Brast05G181700, Brast05G198700, Brast05G202600, Brast05G218800, Brast05G219300,
Brast05G222100, Brast05G226800, Brast05G230600, Brast05G235100, Brast05G238800, Brast05G273900, Brast05G276700, Brast05G288000, Brast05G292300, Brast06G002100, Brast06G007200, Brast06G007700, Brast06G012600, Brast06G020500, Brast06G045400, Brast06G045900, Brast06G046900, Brast06G055700, Brast06G059000, Brast06G066900, Brast06G069600, Brast06G087400, Brast06G104600, Brast06G106900, Brast06G115100,
Brast06G126100, Brast06G145000, Brast06G147000, Brast06G147100, Brast06G147800, Brast06G162100, Brast06G163700, Brast06G179900, Brast06G183800, Brast06G186200, Brast06G201000, Brast06G219500, Brast06G228700, Brast06G228900, Brast06G240200, Brast06G241900, Brast07G004200, Brast07G006200, Brast07G007700, Brast07G034600, Brast07G037500, Brast07G047800, Brast07G048300, Brast07G048800, Brast07G048900,
Brast07G052100, Brast07G053100, Brast07G063700, Brast07G065000, Brast07G075600, Brast07G076000, Brast07G076100, Brast07G076200, Brast07G079300, Brast07G087000, Brast07G094700, Brast07G101700, Brast07G103400, Brast07G111500, Brast07G127300, Brast07G133100, Brast07G140100, Brast07G153500, Brast07G177000, Brast07G188800, Brast07G189100, Brast07G190500, Brast07G202400, Brast07G205800, Brast07G216300,
Brast07G218900, Brast07G219000, Brast07G224500, Brast07G226100, Brast07G226400, Brast07G230000, Brast07G232500, Brast07G235200, Brast07G241700, Brast08G005900, Brast08G010100, Brast08G030700, Brast08G039000, Brast08G047500, Brast08G055400, Brast08G065000, Brast08G069100, Brast08G074600, Brast08G104400, Brast08G115000, Brast08G123600, Brast08G131600, Brast08G146500, Brast08G148700, Brast08G168100,
Brast08G178700, Brast08G182200, Brast08G193600, Brast08G197100, Brast08G207100, Brast08G212100, Brast08G218100, Brast08G227700, Brast08G229300, Brast08G235100, Brast08G238500, Brast08G238600, Brast08G247600, Brast09G012300, Brast09G023800, Brast09G051000, Brast09G055500, Brast09G058200, Brast09G058400, Brast09G087200, Brast09G088300, Brast09G094400, Brast09G101800, Brast09G108600, Brast09G111300,
Brast09G112600, Brast09G113100, Brast09G142900, Brast09G181500, Brast09G186200, Brast09G186600, Brast09G190100, Brast09G193200, Brast09G209100, Brast09G215500, Brast09G236300, Brast09G238200, Brast09G242000, Brast09G246500, Brast09G247400, Brast09G248500, Brast09G256800, Brast09G259600, Brast10G004000, Brast10G024000, Brast10G028400, Brast10G028600, Brast10G030700, Brast10G032600, Brast10G048000,
Brast10G056500, Brast10G057200, Brast10G067600, Brast10G069400, Brast10G069800, Brast10G083200, Brast10G096700, Brast10G120600, Brast10G152200, Brast10G152300, Brast10G157600, Brast10G159400, Brast10G160600, Brast10G162200, Brast10G164100, Brast10G167900, Brast10G177800, Brast10G178400, Brast10G179900, Brast10G184500, Brast10G190200, Brast10G191400, Brast10G199800
